KBase model GCF_000016325.1: Glyoxylate and dicarboxylate metabolism
Organism: Enterobacter sp. 638
9 reactions and 21 genes.
The model file names no subsystems; reactions are grouped by the subsystem or pathway that their identifiers have in BiGG, VMH, KEGG or MetaCyc, so a group may be only a fragment of its pathway.

1. (R)-Glycerate:NAD+ oxidoreductase, EC 1.1.1.60
   NAD + Glycerate <-> NADH + H+ + Tartronate semialdehyde  (cytosol)
   Genes: ENT638_RS18380

2. (R)-Glycerate:NADP+ oxidoreductase, EC 1.1.1.60
   NADP + Glycerate <-> NADPH + H+ + Tartronate semialdehyde  (cytosol)
   Genes: ENT638_RS18380

3. isocitrate glyoxylate-lyase (succinate-forming), EC 4.1.3.1
   Isocitrate <-> Succinate + Glyoxalate  (cytosol)
   Genes: ENT638_RS01195

4. 4-hydroxy-2-oxoglutarate glyoxylate-lyase (pyruvate-forming), EC 4.1.3.16, 4.1.3.42
   4-Hydroxy-2-oxoglutarate <-> Pyruvate + Glyoxalate  (cytosol)
   Genes: ENT638_RS12470

5. glycolaldehyde:NAD+ oxidoreductase, EC 1.2.1.21
   H2O + NAD + Glycolaldehyde -> NADH + 2 H+ + Glycolate  (cytosol)
   Genes: ENT638_RS10110

6. hydrogen-peroxide:hydrogen-peroxide oxidoreductase, EC 1.11.1.21, 1.11.1.6
   2 H2O2 -> 2 H2O + O2  (cytosol)
   Genes: ENT638_RS08885 and ENT638_RS20825

7. 10-Formyltetrahydrofolate amidohydrolase, EC 3.5.1.10
   H2O + 10-Formyltetrahydrofolate -> Formate + H+ + Tetrahydrofolate  (cytosol)
   Genes: ENT638_RS11920

8. Formate:NAD+ oxidoreductase, EC 1.17.1.9, 1.2.1.2
   NAD + Formate -> NADH + CO2  (cytosol)
   Genes: (ENT638_RS10615 and ENT638_RS09080) or (ENT638_RS09070 and ENT638_RS10630 and ENT638_RS10625) or (ENT638_RS10620 and ENT638_RS09075) or ENT638_RS12110 or (ENT638_RS21090 and ENT638_RS21085) or ENT638_RS21100 or ENT638_RS21095 or ENT638_RS21080

9. 2-Phosphoglycolate phosphohydrolase, EC 3.1.3.18
   H2O + 2-Phosphoglycolate -> Phosphate + Glycolate  (cytosol)
   Genes: ENT638_RS19565